Organism: Gaiella occulta. Proteins placed by automatic annotation (unreviewed entries).

Member: coproporphyrin ferrochelatase (EC 4.99.1.9). Genes: cpfC (Gocc_2697, A0A7M2YU00)
  Fe-coproporphyrin III + 2 H(+) = coproporphyrin III + Fe(2+) [RHEA:49572]

Pathway: protoheme biosynthesis (porphyrin-containing compound metabolism) in Gaiella occulta.
